Tetrahydrofolate interconversion in Dongia mobilis

Class: One-carbon metabolism. Proteins placed by automatic annotation (unreviewed entries).

Member: glycine hydroxymethyltransferase (EC 2.1.2.1); D-alanine 2-hydroxymethyltransferase (EC 2.1.2.7). Genes: glyA (A8950_2824, A0A4R6WR88)
  (6R)-5,10-methylene-5,6,7,8-tetrahydrofolate + glycine + H2O = (6S)-5,6,7,8-tetrahydrofolate + L-serine [RHEA:15481]
  (6R)-5,10-methylene-5,6,7,8-tetrahydrofolate + D-alanine + H2O = 2-methylserine + (6S)-5,6,7,8-tetrahydrofolate [RHEA:10064]
Member: methylenetetrahydrofolate reductase (NADH) (EC 1.5.1.54); methylenetetrahydrofolate reductase [NAD(P)H] (EC 1.5.1.20). Genes: A8950_1149 (A0A4R6WWK1), A8950_0039 (A0A4R6WXF1)
  (6S)-5-methyl-5,6,7,8-tetrahydrofolate + NAD(+) = (6R)-5,10-methylene-5,6,7,8-tetrahydrofolate + NADH + H(+) [RHEA:19821]
Member: formate--tetrahydrofolate ligase (EC 6.3.4.3). Genes: fhs (A8950_2614, A0A4R6WLG7)
  (6S)-5,6,7,8-tetrahydrofolate + formate + ATP = (6R)-10-formyltetrahydrofolate + ADP + phosphate [RHEA:20221]
Member: methylenetetrahydrofolate dehydrogenase (NADP(+)) (EC 1.5.1.5); methenyltetrahydrofolate cyclohydrolase (EC 3.5.4.9). Genes: folD (A8950_1645, A0A4R6WU76), folD (A8950_0882, A0A4V3DF17)
  (6R)-5,10-methylene-5,6,7,8-tetrahydrofolate + NADP(+) = (6R)-5,10-methenyltetrahydrofolate + NADPH [RHEA:22812]
  (6R)-5,10-methenyltetrahydrofolate + H2O = (6R)-10-formyltetrahydrofolate + H(+) [RHEA:23700]
